Protein ubiquitination in Aaosphaeria arxii CBS 175.79

Class: Protein modification. Proteins placed by automatic annotation (unreviewed entries).

Other members. Genes: BU24DRAFT_437668 (A0A6A5X7C0), BU24DRAFT_92758 (A0A6A5X7E2), BU24DRAFT_86943 (A0A6A5X8S6), BU24DRAFT_400464 (A0A6A5XAI4), BU24DRAFT_467598 (A0A6A5XBA0), BU24DRAFT_443756 (A0A6A5XF24), BU24DRAFT_495013 (A0A6A5XFP3), BU24DRAFT_465568 (A0A6A5XGD5), BU24DRAFT_412011 (A0A6A5XHD3), BU24DRAFT_495411 (A0A6A5XJ91), BU24DRAFT_244034 (A0A6A5XLG6), BU24DRAFT_490255 (A0A6A5XVM9), BU24DRAFT_344488 (A0A6A5XY71), BU24DRAFT_421223 (A0A6A5XZ23), BU24DRAFT_170442 (A0A6A5XZJ7), BU24DRAFT_362512 (A0A6A5YAE6)
